Hydrogen sulfide biosynthesis in Sneathiella litorea

Class: Sulfur metabolism. Proteins placed by automatic annotation (unreviewed entries).

Sub-pathway: sulfite from sulfate
Step 1 of 3: sulfate adenylyltransferase (EC 2.7.7.4). Genes: cysD (GQE98_14690, A0A6L8WBN1)
  sulfate + ATP + H(+) = adenosine 5'-phosphosulfate + diphosphate [RHEA:18133]
Step 1 of 3: sulfate adenylyltransferase (EC 2.7.7.4); adenylyl-sulfate kinase (EC 2.7.1.25). Genes: cysN (GQE98_14695, A0A6L8WBS3)
  sulfate + ATP + H(+) = adenosine 5'-phosphosulfate + diphosphate [RHEA:18133]
  adenosine 5'-phosphosulfate + ATP = 3'-phosphoadenylyl sulfate + ADP + H(+) [RHEA:24152]
